Cholinergic synapse - Theropithecus gelada (gelada)
KEGG pathway tge04725
Organism: Theropithecus gelada (gelada) (Eukaryotes > Animals > Mammals > Primates)
Genes are placed on KEGG's reference pathway by orthology. The organism may not use every step.
Class: Organismal Systems > Nervous system

Acetylcholine (ACh) is a neurotransmitter widely distributed in the central (and also peripheral, autonomic and enteric) nervous system (CNS). In the CNS, ACh facilitates many functions, such as learning, memory, attention and motor control. When released in the synaptic cleft, ACh binds to two distinct types of receptors: Ionotropic nicotinic acetylcholine receptors (nAChR) and metabotropic muscarinic acetylcholine receptors (mAChRs). The activation of nAChR by ACh leads to the rapid influx of Na+ and Ca2+ and subsequent cellular depolarization. Activation of mAChRs is relatively slow (milliseconds to seconds) and, depending on the subtypes present (M1-M5), they directly alter cellular homeostasis of phospholipase C, inositol trisphosphate, cAMP, and free calcium. In the cleft, ACh may also be hydrolyzed by acetylcholinesterase (AChE) into choline and acetate. The choline derived from ACh hydrolysis is recovered by a presynaptic high-affinity choline transporter (CHT).

Interactions and regulation (reference wiring, genes placed by orthology)
* Key: -> activation, -| inhibition, => induced expression, =| repressed expression, --- binding, -+- dissociation, ..> indirect effect, -/- lost interaction, ... state change.
* Calcium cation -> PRKCA/PRKCB/PRKCG
* Acetylcholine -> CHRM2; CHRM4; CHRNA7; CHRM1/CHRM3/CHRM5; CHRM5; CHRM3; CHRM1; CHRNA7 group (CHRNA7, CHRNA4, CHRNB2, CHRNA3, CHRNB4, CHRNA6)
* CHRM2 -> GNAI2 group (GNAI2, GNAI1, GNAI3, GNAO1, GNB1, GNB2, GNB3, GNB4, GNB5, GNG2, GNG3, GNG4, GNG5, GNG7, GNG8, GNG10, GNG11, GNG12, GNG13, GNGT1, GNGT2, 112608663 [GNG10])
* GNAI2 group -| CACNA1A/CACNA1B
* CHRM4 -> GNAI2 group
* CHRM1 -> GNAQ/GNA11
* GNAQ/GNA11 -> PLCB3 group (PLCB3, PLCB2, PLCB1, PLCB4)
* PLCB3 group -> D-myo-Inositol 1,4,5-trisphosphate; Diacylglycerol
* Diacylglycerol -> PRKCA/PRKCB/PRKCG
* D-myo-Inositol 1,4,5-trisphosphate -> ITPR1/ITPR2/ITPR3
* CHRM3 -> GNAQ/GNA11
* CHRM5 -> GNAQ/GNA11
* GNAI2 group -> KCNJ3/KCNJ6; PIK3CG/PIK3R5/PIK3R6
* GNAI2 group -| ADCY1 group (ADCY1, ADCY2, ADCY3, ADCY4, ADCY5, ADCY6, ADCY7, ADCY8, ADCY9)
* PIK3CG/PIK3R5/PIK3R6 -> HRAS/KRAS/NRAS (indirect effect)
* HRAS/KRAS/NRAS -> MAP2K1 (indirect effect)
* MAP2K1 -> MAPK3/MAPK1 (phosphorylation)
* MAPK3/MAPK1 -> FOS
* ADCY1 group -> 3',5'-Cyclic AMP
* 3',5'-Cyclic AMP -> PRKACG/PRKACA/PRKACB
* PRKACG/PRKACA/PRKACB -> Sodium cation/Calcium cation
* PRKACG/PRKACA/PRKACB -> ADCY1 group
* PRKACG/PRKACA/PRKACB -> MAPK3/MAPK1 (indirect effect)
* Sodium cation/Calcium cation -> CAMK2B group (CAMK2B, CAMK2D, CAMK2A, CAMK2G, CAMK4); FYN
* FYN -> PIK3CA group (PIK3CA, PIK3CB, PIK3CD, PIK3R2, PIK3R3, PIK3R1)
* PIK3CA group -> AKT3/AKT2/AKT1 (phosphorylation)
* AKT3/AKT2/AKT1 -> BCL2
* CAMK2B group -> MAPK3/MAPK1 (indirect effect)
* MAPK3/MAPK1 -> CREB1 group (CREB1, ATF4, CREB3L1, CREB3, CREB3L3, CREB3L2, CREB3L4, CREB5) (indirect effect)
* CHRNA7 group -> JAK2
* JAK2 -> PIK3CA group

Genes
* CHAT (112631519): choline O-acetyltransferase isoform X1 [K00623; EC 2.3.1.6]
* PIK3CA (112618874): phosphatidylinositol 4,5-bisphosphate 3-kinase catalytic subunit alpha isoform [K00922; EC 2.7.1.153]
* PIK3CB (112619294): phosphatidylinositol 4,5-bisphosphate 3-kinase catalytic subunit beta isoform [K00922; EC 2.7.1.153]
* PIK3CD (112634042): phosphatidylinositol 4,5-bisphosphate 3-kinase catalytic subunit delta isoform [K00922; EC 2.7.1.153]
* ACHE (112620506): acetylcholinesterase isoform X1 [K01049; EC 3.1.1.7]
* BCL2 (112611529): apoptosis regulator Bcl-2 isoform X1 [K02161]
* PIK3R2 (112612001): phosphatidylinositol 3-kinase regulatory subunit beta isoform X1 [K02649]
* PIK3R3 (112614522): phosphatidylinositol 3-kinase regulatory subunit gamma isoform X1 [K02649]
* PIK3R1 (112625914): phosphatidylinositol 3-kinase regulatory subunit alpha isoform X1 [K02649]
* PRKCA (112609643): protein kinase C alpha type [K02677; EC 2.7.11.13]
* HRAS (112607359): GTPase HRas isoform X1 [K02833]
* CHRM1 (112605737): muscarinic acetylcholine receptor M1 [K04129]
* CHRM2 (112620879): muscarinic acetylcholine receptor M2 [K04130]
* CHRM3 (112611467): muscarinic acetylcholine receptor M3 [K04131]
* CHRM4 (112606774): muscarinic acetylcholine receptor M4 [K04132]
* CHRM5 (112627662): muscarinic acetylcholine receptor M5 [K04133]
* CACNA1A (112612428): voltage-dependent P/Q-type calcium channel subunit alpha-1A isoform X1 [K04344]
* PRKACG (112608183): cAMP-dependent protein kinase catalytic subunit gamma [K04345; EC 2.7.11.11]
* PRKACA (112612552): cAMP-dependent protein kinase catalytic subunit alpha isoform X1 [K04345; EC 2.7.11.11]
* PRKACB (112618864): cAMP-dependent protein kinase catalytic subunit beta isoform X1 [K04345; EC 2.7.11.11]
* GNG12 (112624588): guanine nucleotide-binding protein G(I)/G(S)/G(O) subunit gamma-12 [K04347]
* MAP2K1 (112627624): dual specificity mitogen-activated protein kinase kinase 1 isoform X1 [K04368; EC 2.7.12.2]
* MAPK3 (112614214): mitogen-activated protein kinase 3 isoform X1 [K04371; EC 2.7.11.24]
* MAPK1 (112632792): mitogen-activated protein kinase 1 isoform X1 [K04371; EC 2.7.11.24]
* ATF4 (112632664): cyclic AMP-dependent transcription factor ATF-4 isoform X1 [K04374]
* FOS (112628560): proto-oncogene c-Fos isoform X1 [K04379]
* JAK2 (112608270): tyrosine-protein kinase JAK2 isoform X1 [K04447; EC 2.7.10.2]
* AKT3 (112609286): RAC-gamma serine/threonine-protein kinase isoform X1 [K04456; EC 2.7.11.1]
* AKT2 (112612288): RAC-beta serine/threonine-protein kinase isoform X1 [K04456; EC 2.7.11.1]
* AKT1 (112629473): RAC-alpha serine/threonine-protein kinase isoform X1 [K04456; EC 2.7.11.1]
* CAMK2B (112621751): calcium/calmodulin-dependent protein kinase type II subunit beta isoform X1 [K04515; EC 2.7.11.17]
* CAMK2D (112624412): calcium/calmodulin-dependent protein kinase type II subunit delta isoform X1 [K04515; EC 2.7.11.17]
* CAMK2A (112625819): calcium/calmodulin-dependent protein kinase type II subunit alpha isoform X1 [K04515; EC 2.7.11.17]
* CAMK2G (112631191): calcium/calmodulin-dependent protein kinase type II subunit gamma isoform X1 [K04515; EC 2.7.11.17]
* GNAO1 (112614138): guanine nucleotide-binding protein G(o) subunit alpha isoform X1 [K04534]
* GNB1 (112632175): guanine nucleotide-binding protein G(I)/G(S)/G(T) subunit beta-1 isoform X1 [K04536]
* GNB2 (112620636): guanine nucleotide-binding protein G(I)/G(S)/G(T) subunit beta-2 [K04537]
* GNB4 (112619070): guanine nucleotide-binding protein subunit beta-4 [K04538]
* GNB5 (112627568): guanine nucleotide-binding protein subunit beta-5 [K04539]
* GNG3 (112606716): guanine nucleotide-binding protein G(I)/G(S)/G(O) subunit gamma-3 [K04540]
* GNG4 (112627501): guanine nucleotide-binding protein G(I)/G(S)/G(O) subunit gamma-4 [K04541]
* GNG5 (112623092): guanine nucleotide-binding protein G(I)/G(S)/G(O) subunit gamma-5 [K04542]
* GNG7 (112613438): guanine nucleotide-binding protein G(I)/G(S)/G(O) subunit gamma-7 [K04543]
* GNG8 (112612425): guanine nucleotide-binding protein G(I)/G(S)/G(O) subunit gamma-8 [K04544]
* GNG10 (112608393): guanine nucleotide-binding protein G(I)/G(S)/G(O) subunit gamma-10 [K04545]
* 112608663: guanine nucleotide-binding protein G(I)/G(S)/G(O) subunit gamma-10 [K04545]
* GNG11 (112621764): guanine nucleotide-binding protein G(I)/G(S)/G(O) subunit gamma-11 [K04546]
* GNG13 (112614614): guanine nucleotide-binding protein G(I)/G(S)/G(O) subunit gamma-13 [K04547]
* GNGT1 (112621057): guanine nucleotide-binding protein G(T) subunit gamma-T1 [K04548]
* GNGT2 (112609503): guanine nucleotide-binding protein G(I)/G(S)/G(O) subunit gamma-T2 [K04549]
* GNAI2 (112618989): guanine nucleotide-binding protein G(i) subunit alpha-2 isoform X1 [K04630]
* GNAI1 (112620903): guanine nucleotide-binding protein G(i) subunit alpha-1 isoform X1 [K04630]
* GNAI3 (112625820): guanine nucleotide-binding protein G(k) subunit alpha [K04630]
* GNAQ (112607858): guanine nucleotide-binding protein G(q) subunit alpha [K04634]
* GNA11 (112612879): guanine nucleotide-binding protein subunit alpha-11 isoform X1 [K04635]
* CHRNA3 (112627591): nicotinic acetylcholine receptor alpha-3 [K04805]
* CHRNA4 (112633284): nicotinic acetylcholine receptor alpha-4 [K04806]
* CHRNA6 (112630360): nicotinic acetylcholine receptor alpha-6 [K04808]
* CHRNA7 (112627602): neuronal acetylcholine receptor subunit alpha-7 isoform X1 [K04809]
* CHRNB2 (112618218): nicotinic acetylcholine receptor beta-2 [K04813]
* CHRNB4 (112627841): nicotinic acetylcholine receptor beta-4 [K04815]
* CACNA1B (112607972): LOW QUALITY PROTEIN: voltage-dependent N-type calcium channel subunit alpha-1B [K04849]
* CACNA1C (112634000): voltage-dependent L-type calcium channel subunit alpha-1C isoform X1 [K04850]
* CACNA1D (112618467): voltage-dependent L-type calcium channel subunit alpha-1D isoform X1 [K04851]
* CACNA1F (112614995): voltage-dependent L-type calcium channel subunit alpha-1F [K04853]
* CACNA1S (112625837): voltage-dependent L-type calcium channel subunit alpha-1S [K04857]
* KCNQ1 (112606946): potassium voltage-gated channel KQT-like subfamily member 1 [K04926]
* KCNQ2 (112632449): potassium voltage-gated channel KQT-like subfamily member 2 [K04927]
* KCNQ3 (112630221): potassium voltage-gated channel KQT-like subfamily member 3 [K04928]
* KCNQ4 (112631655): potassium voltage-gated channel KQT-like subfamily member 4 [K04929]
* KCNQ5 (112623345): potassium voltage-gated channel KQT-like subfamily member 5 [K04930]
* ITPR1 (112618470): inositol 1,4,5-trisphosphate receptor type 1 [K04958]
* ITPR2 (112634518): inositol 1,4,5-trisphosphate receptor type 2 [K04959]
* ITPR3 (112622816): inositol 1,4,5-trisphosphate receptor type 3 [K04960]
* KCNJ2 (112610378): potassium inwardly-rectifying channel subfamily J member 2 [K04996]
* KCNJ3 (112636514): potassium inwardly-rectifying channel subfamily J member 3 [K04997]
* KCNJ6 (112620839): G protein-activated inward rectifier potassium channel 2 [K05000]
* KCNJ12 (112610322): potassium inwardly-rectifying channel subfamily J member 12/18 [K05005]
* KCNJ14 (112613318): potassium inwardly-rectifying channel subfamily J member 14 [K05007]
* FYN (112622714): tyrosine-protein kinase Fyn isoform X1 [K05703; EC 2.7.10.2]
* PLCB3 (112607332): 1-phosphatidylinositol 4,5-bisphosphate phosphodiesterase beta-3 isoform X1 [K05858; EC 3.1.4.11]
* PLCB2 (112627584): 1-phosphatidylinositol 4,5-bisphosphate phosphodiesterase beta-2 isoform X1 [K05858; EC 3.1.4.11]
* PLCB1 (112633067): 1-phosphatidylinositol 4,5-bisphosphate phosphodiesterase beta-1 isoform X1 [K05858; EC 3.1.4.11]
* PLCB4 (112633206): 1-phosphatidylinositol 4,5-bisphosphate phosphodiesterase beta-4 isoform X1 [K05858; EC 3.1.4.11]
* CAMK4 (112626099): calcium/calmodulin-dependent protein kinase type IV isoform X1 [K05869; EC 2.7.11.17]
* CREB1 (112636017): cyclic AMP-responsive element-binding protein 1 isoform X1 [K05870]
* GNB3 (112634141): guanine nucleotide-binding protein G(I)/G(S)/G(T) subunit beta-3 isoform X1 [K07825]
* GNG2 (112629356): guanine nucleotide-binding protein G(I)/G(S)/G(O) subunit gamma-2 isoform X1 [K07826]
* KRAS (112634105): GTPase KRas isoform X1 [K07827]
* NRAS (112619416): GTPase NRas isoform X1 [K07828]
* ADCY1 (112620936): adenylate cyclase type 1 isoform X1 [K08041; EC 4.6.1.1]
* ADCY2 (112625956): adenylate cyclase type 2 [K08042; EC 4.6.1.1]
* ADCY3 (112604540): adenylate cyclase type 3 isoform X1 [K08043; EC 4.6.1.1]
* ADCY4 (112629482): adenylate cyclase type 4 [K08044; EC 4.6.1.1]
* ADCY5 (112618524): adenylate cyclase type 5 [K08045; EC 4.6.1.1]
* ADCY6 (112635149): adenylate cyclase type 6 [K08046; EC 4.6.1.1]
* ADCY7 (112613998): adenylate cyclase type 7 isoform X1 [K08047; EC 4.6.1.1]
* ADCY8 (112630332): adenylate cyclase type 8 isoform X1 [K08048; EC 4.6.1.1]
* ADCY9 (112614524): adenylate cyclase type 9 [K08049; EC 4.6.1.1]
* CREB5 (112621312): cyclic AMP-responsive element-binding protein 5 isoform X1 [K09047]
* CREB3L1 (112607019): cyclic AMP-responsive element-binding protein 3-like protein 1 [K09048]
* CREB3 (112608313): cyclic AMP-responsive element-binding protein 3 [K09048]
* CREB3L3 (112613040): cyclic AMP-responsive element-binding protein 3-like protein 3 isoform X1 [K09048]
* CREB3L2 (112620604): cyclic AMP-responsive element-binding protein 3-like protein 2 [K09048]
* CREB3L4 (112636418): cyclic AMP-responsive element-binding protein 3-like protein 4 isoform X1 [K09048]
* SLC5A7 (112604910): solute carrier family 5 (high affinity choline transporter), member 7 [K14387]
* SLC18A3 (112631520): MFS transporter, DHA1 family, solute carrier family 18 (vesicular acetylcholine transporter), member A3 [K14636]
* PRKCB (112614190): protein kinase C beta type isoform X1 [K19662; EC 2.7.11.13]
* PRKCG (112613317): protein kinase C gamma type [K19663; EC 2.7.11.13]
* PIK3CG (112620857): phosphatidylinositol 4,5-bisphosphate 3-kinase catalytic subunit gamma isoform [K21289; EC 2.7.1.153]
* PIK3R5 (112609513): phosphoinositide 3-kinase regulatory subunit 5 [K21290]
* PIK3R6 (112609752): phosphoinositide 3-kinase regulatory subunit 6 isoform X1 [K21290]
